L-homocysteine biosynthesis in Yoonia ponticola

Class: Amino-acid biosynthesis. Proteins placed by automatic annotation (unreviewed entries).

Sub-pathway: L-homocysteine from S-adenosyl-L-homocysteine
Step 1 of 1: adenosylhomocysteinase (EC 3.13.2.1). Genes: ahcY (FHS72_000857, A0A7W9BIV2)
  S-adenosyl-L-homocysteine + H2O = L-homocysteine + adenosine [RHEA:21708]
